Butanoate metabolism in unclassified Oscillibacter (metagenomic species pangenome msp_1282)
Subsystem of Gut microbiome atlas model msp_1282, a genome-scale metabolic model of unclassified Oscillibacter (metagenomic species pangenome msp_1282). It holds 7 reactions.
The model file names no subsystems; reactions are grouped by the subsystem or pathway that their identifiers have in BiGG, VMH, KEGG or MetaCyc, so a group may be only a fragment of its pathway.

1. Maleate cis-trans-isomerase, EC 5.2.1.1
   Maleate ⇌ Fumarate  (cytosol)

2. 4-Hydroxybutanoate:NAD+ oxidoreductase, EC 1.1.1.61
   NADH + H+ + 4-Oxobutanoate → NAD + 4-Hydroxybutanoate  (cytosol)

3. acetyl-CoA: 4-hydroxybutanoate CoA transferase, EC 2.8.3.-
   Acetyl-CoA + 4-Hydroxybutanoate ⇌ Acetate + 4-Hydroxybutyryl-CoA  (cytosol)

4. 4-hydroxybutyryl-CoA dehydratase, EC 4.2.1.120
   4-Hydroxybutyryl-CoA ⇌ H2O + 3-Butenoyl-CoA  (cytosol)

5. Vinylacetyl-CoA delta3-delta2-isomerase, EC 5.3.3.3
   3-Butenoyl-CoA ⇌ Crotonyl-CoA  (cytosol)

6. (S,S)-Butane-2,3-diol:NAD+ oxidoreductase, EC 1.1.1.76
   NADH + H+ + ACTN → NAD + (S,S)-2,3-Butanediol  (cytosol)

7. 3-Butyn-1-al:NAD+ oxidoreductase, EC 1.2.1.3
   H2O + NAD + 3-Butyn-1-al → NADH + 2 H+ + 3-Butynoate  (cytosol)